Thymidylate biosynthesis in Skermania piniformis DSM 43998

Genome GCF_019285775.1 (Actinomycetota); 4 of 7 orthologous groups present.

- Dcd, dCTP deaminase (COG0717; EC 3.5.4.13): KV203_RS18785 (WP_066473587.1, 190 aa)
- Dut, dUTP pyrophosphatase (dUTPase) (COG0756; EC 3.6.1.23): KV203_RS07685 (WP_066471691.1, 154 aa)
- ThyA, Thymidylate synthase (COG0207; EC 2.1.1.45): KV203_RS15315 (WP_066472811.1, 266 aa)
- Tmk, Thymidylate kinase (COG0125; EC 2.7.4.9): KV203_RS15505 (WP_066472884.1, 217 aa)
Not found in this genome: NrdD (COG1328), Dut2 (COG4508), ThyX (COG1351)
